Pathway: Pyrimidine metabolism - Marivirga tractuosa
KEGG pathway mtt00240
Organism: Marivirga tractuosa (Prokaryotes > Bacteria > Bacteroidota > Marivirga)
Genes are placed on KEGG's reference pathway by orthology. The organism may not use every step.
Class: Metabolism > Nucleotide metabolism

Pyrimidine ribonucleotide biosynthesis, UMP => UDP/UTP,CDP/CTP (module M00052, complete in this genome)
(1) UMP <=> UDP. ATP + UMP <=> ADP + UDP (R00158, EC 2.7.4.22). Catalysed by uridylate kinase: Ftrac_3016.
(2) UDP <=> UTP. ATP + UDP <=> ADP + UTP (R00156, EC 2.7.4.6). Catalysed by nucleoside-diphosphate kinase: Ftrac_2529.
(3) UTP => CTP. ATP + UTP + Ammonia <=> ADP + Orthophosphate + CTP (R00571, EC 6.3.4.2). Catalysed by CTP synthase: Ftrac_0307. Alternatively: ATP + UTP + L-Glutamine + H2O <=> ADP + Orthophosphate + CTP + L-Glutamate (R00573, EC 6.3.4.2). Catalysed by CTP synthase: Ftrac_0307.
(4) CTP <=> CDP. ATP + CDP <=> ADP + CTP (R00570, EC 2.7.4.6). Catalysed by nucleoside-diphosphate kinase: Ftrac_2529.

Deoxyribonucleotide biosynthesis, ADP/GDP/CDP/UDP => dATP/dGTP/dCTP/dUTP (module M00053, complete in this genome)
(1) ADP => dADP. dADP + Thioredoxin disulfide + H2O <=> Thioredoxin + ADP (R02017, EC 1.17.4.1). Catalysed by ribonucleoside-diphosphate reductase alpha chain: Ftrac_1814; ribonucleoside-diphosphate reductase beta chain: Ftrac_1815.
(2) dADP => dATP. ATP + dADP <=> ADP + dATP (R01137, EC 2.7.4.6). Catalysed by nucleoside-diphosphate kinase: Ftrac_2529.
(3) New starting compound: GDP => dGDP. dGDP + Thioredoxin disulfide + H2O <=> GDP + Thioredoxin (R02019, EC 1.17.4.1). Catalysed by ribonucleoside-diphosphate reductase alpha chain: Ftrac_1814; ribonucleoside-diphosphate reductase beta chain: Ftrac_1815.
(4) dGDP => dGTP. ATP + dGDP <=> ADP + dGTP (R01857, EC 2.7.4.6). Catalysed by nucleoside-diphosphate kinase: Ftrac_2529.
(5) New starting compound: CDP => dCDP. dCDP + Thioredoxin disulfide + H2O <=> Thioredoxin + CDP (R02024, EC 1.17.4.1). Catalysed by ribonucleoside-diphosphate reductase alpha chain: Ftrac_1814; ribonucleoside-diphosphate reductase beta chain: Ftrac_1815.
(6) dCDP <=> dCTP. ATP + dCDP <=> ADP + dCTP (R02326, EC 2.7.4.6). Catalysed by nucleoside-diphosphate kinase: Ftrac_2529.
(7) New starting compound: UDP => dUDP. dUDP + Thioredoxin disulfide + H2O <=> Thioredoxin + UDP (R02018, EC 1.17.4.1). Catalysed by ribonucleoside-diphosphate reductase alpha chain: Ftrac_1814; ribonucleoside-diphosphate reductase beta chain: Ftrac_1815.
(8) dUDP <=> dUTP. ATP + dUDP <=> ADP + dUTP (R02331, EC 2.7.4.6). Catalysed by nucleoside-diphosphate kinase: Ftrac_2529.

De novo pyrimidine biosynthesis, glutamine (+ PRPP) => UMP (module M00051, partly present)
(1) L-Glutamine => Carbamoyl phosphate. 2 ATP + L-Glutamine + HCO3- + H2O <=> 2 ADP + Orthophosphate + L-Glutamate + Carbamoyl phosphate (R00575, EC 6.3.5.5). Catalysed by carbamoyl-phosphate synthase large subunit: Ftrac_1723; carbamoyl-phosphate synthase small subunit: Ftrac_3060.
(2) Carbamoyl phosphate => N-Carbamoyl-L-aspartate. Carbamoyl phosphate + L-Aspartate <=> Orthophosphate + N-Carbamoyl-L-aspartate (R01397, EC 2.1.3.2). Catalysed by aspartate carbamoyltransferase catalytic subunit: Ftrac_0800.
(3) N-Carbamoyl-L-aspartate <=> (S)-Dihydroorotate. (S)-Dihydroorotate + H2O <=> N-Carbamoyl-L-aspartate (R01993, EC 3.5.2.3). Catalysed by dihydroorotase: Ftrac_1870, Ftrac_3010.
(4) (S)-Dihydroorotate <=> Orotate. (S)-Dihydroorotate + Quinone <=> Orotate + Hydroquinone (R01868, EC 1.3.5.2). Catalysed by dihydroorotate dehydrogenase: Ftrac_1484.
(5) Orotate + 5-Phospho-alpha-D-ribose 1-diphosphate <=> Orotidine 5'-phosphate. Orotidine 5'-phosphate + Diphosphate <=> Orotate + 5-Phospho-alpha-D-ribose 1-diphosphate (R01870, EC 2.4.2.10). Catalysed by orotate phosphoribosyltransferase: Ftrac_1363.
(6) Orotidine 5'-phosphate => UMP. Orotidine 5'-phosphate <=> UMP + CO2 (R00965, EC 4.1.1.23). Catalysed by orotidine-5'-phosphate decarboxylase: Ftrac_2671.

Pyrimidine deoxyribonucleotide biosynthesis, UDP => dTTP (module M00938, partly present)
(1) UDP => dUDP. Reaction R02018 (Ftrac_1814, Ftrac_1815), as in step 7 of module M00053.
(2) dUDP <=> dUTP. Reaction R02331 (Ftrac_2529), as in step 8 of module M00053.
(3) dUTP => dUMP. dUTP + H2O <=> dUMP + Diphosphate (R02100, EC 3.6.1.23). Catalysed by dUTP diphosphatase: Ftrac_3326.
(4) dUMP => dTMP. dUMP + 5,10-Methylenetetrahydrofolate <=> Dihydrofolate + dTMP (R02101, EC 2.1.1.45). Catalysed by thymidylate synthase: Ftrac_0718.
(5) dTMP => dTDP. Reaction R02094. No gene is listed for this step.
(6) dTDP <=> dTTP. ATP + dTDP <=> ADP + dTTP (R02093, EC 2.7.4.6). Catalysed by nucleoside-diphosphate kinase: Ftrac_2529.

Further reactions
- 3-Oxopropanoate => 3-Hydroxypropanoate. 3-Hydroxypropanoate + NADP+ <=> 3-Oxopropanoate + NADPH + H+ (R09289, EC 1.1.1.-). Catalysed by 3-hydroxy acid dehydrogenase / malonic semialdehyde reductase: Ftrac_3231.
- Uracil => UMP. UMP + Diphosphate <=> Uracil + 5-Phospho-alpha-D-ribose 1-diphosphate (R00966, EC 2.4.2.9). Catalysed by uracil phosphoribosyltransferase: Ftrac_1935; pyrimidine operon attenuation protein / uracil phosphoribosyltransferase: Ftrac_0799, Ftrac_0512.
- UMP => Uridine. UMP + H2O <=> Uridine + Orthophosphate (R00963, EC 3.1.3.5). Catalysed by 5'/3'-nucleotidase: Ftrac_0928.
- Uridine => UMP. ATP + Uridine <=> ADP + UMP (R00964, EC 2.7.1.48). Catalysed by uridine kinase: Ftrac_2535.
- Uridine => UMP. UTP + Uridine <=> UDP + UMP (R00967). Catalysed by uridine kinase: Ftrac_2535.
- Uridine => UMP. GTP + Uridine <=> GDP + UMP (R00968, EC 2.7.1.48). Catalysed by uridine kinase: Ftrac_2535.
- Uridine => UMP. ITP + Uridine <=> IDP + UMP (R00970). Catalysed by uridine kinase: Ftrac_2535.
- Uridine <=> Uracil. Uridine + Orthophosphate <=> Uracil + alpha-D-Ribose 1-phosphate (R01876, EC 2.4.2.3). Catalysed by uridine phosphorylase: Ftrac_3591.
- Uridine => UMP. dGTP + Uridine <=> dGDP + UMP (R01880). Catalysed by uridine kinase: Ftrac_2535.
- Uridine => UMP. dTTP + Uridine <=> dTDP + UMP (R02097). Catalysed by uridine kinase: Ftrac_2535.
- Uridine => UMP. dCTP + Uridine <=> dCDP + UMP (R02327). Catalysed by uridine kinase: Ftrac_2535.
- Uridine => UMP. dUTP + Uridine <=> dUDP + UMP (R02332). Catalysed by uridine kinase: Ftrac_2535.
- dUMP => Deoxyuridine. dUMP + H2O <=> Deoxyuridine + Orthophosphate (R02102, EC 3.1.3.5). Catalysed by 5'/3'-nucleotidase: Ftrac_0928.
- Deoxyuridine => dUMP. ATP + Deoxyuridine <=> ADP + dUMP (R02099, EC 2.7.1.21). Catalysed by thymidine kinase: Ftrac_2246.
- Deoxyuridine <=> Uracil. Deoxyuridine + Orthophosphate <=> Uracil + 2-Deoxy-D-ribose 1-phosphate (R02484, EC 2.4.2.3, 2.4.2.4). Catalysed by uridine phosphorylase: Ftrac_3591; thymidine phosphorylase: Ftrac_2071.
- dTMP => Thymidine. dTMP + H2O <=> Thymidine + Orthophosphate (R01569, EC 3.1.3.5). Catalysed by 5'/3'-nucleotidase: Ftrac_0928.
- Thymidine => dTMP. ATP + Thymidine <=> ADP + dTMP (R01567, EC 2.7.1.21). Catalysed by thymidine kinase: Ftrac_2246.
- Thymidine <=> Thymine + 2-Deoxy-D-ribose 1-phosphate. Thymidine + Orthophosphate <=> Thymine + 2-Deoxy-D-ribose 1-phosphate (R01570, EC 2.4.2.4). Catalysed by thymidine phosphorylase: Ftrac_2071.
- dTTP => dTMP. dTTP + H2O <=> dTMP + Diphosphate (R11323, EC 3.6.1.-). Catalysed by nucleoside triphosphate pyrophosphatase: Ftrac_1577.
- UTP => UMP. UTP + H2O <=> UMP + Diphosphate (R00662, EC 3.6.1.-). Catalysed by nucleoside triphosphate pyrophosphatase: Ftrac_1577.
- UTP => dUTP. UTP + Formate <=> dUTP + CO2 + H2O (R11635, EC 1.1.98.6). Catalysed by ribonucleoside-triphosphate reductase (formate): Ftrac_2731.
- CTP => CMP. CTP + H2O <=> CMP + Diphosphate (R00515, EC 3.6.1.-). Catalysed by nucleoside triphosphate pyrophosphatase: Ftrac_1577.
- Cytidine => CMP. ATP + Cytidine <=> ADP + CMP (R00513, EC 2.7.1.48). Catalysed by uridine kinase: Ftrac_2535.
- CMP => Cytidine. CMP + H2O <=> Cytidine + Orthophosphate (R00511, EC 3.1.3.5). Catalysed by 5'/3'-nucleotidase: Ftrac_0928.
- Cytidine => CMP. UTP + Cytidine <=> UDP + CMP (R00516). Catalysed by uridine kinase: Ftrac_2535.
- CMP <=> CDP. ATP + CMP <=> ADP + CDP (R00512, EC 2.7.4.25). Catalysed by CMP/dCMP kinase: Ftrac_1556.
- dCMP => dUMP. dCMP + H2O <=> dUMP + Ammonia (R01663, EC 3.5.4.12). Catalysed by dCMP deaminase: Ftrac_0923.
- dCMP => Deoxycytidine. dCMP + H2O <=> Deoxycytidine + Orthophosphate (R01664, EC 3.1.3.5). Catalysed by 5'/3'-nucleotidase: Ftrac_0928.
- Deoxycytidine => dCMP. ATP + Deoxycytidine <=> ADP + dCMP (R01666, EC 2.7.1.74). Catalysed by deoxyadenosine/deoxycytidine kinase: Ftrac_2782.
- dCMP <=> dCDP. ATP + dCMP <=> ADP + dCDP (R01665, EC 2.7.4.25). Catalysed by CMP/dCMP kinase: Ftrac_1556.
- 2'-Deoxy-5-hydroxymethylcytidine-5'-diphosphate => 2'-Deoxy-5-hydroxymethylcytidine-5'-triphosphate. 2'-Deoxy-5-hydroxymethylcytidine-5'-diphosphate + ATP <=> 2'-Deoxy-5-hydroxymethylcytidine-5'-triphosphate + ADP (R00139, EC 2.7.4.6). Catalysed by nucleoside-diphosphate kinase: Ftrac_2529.
- Deoxycytidine => Deoxyuridine. Deoxycytidine + H2O <=> Deoxyuridine + Ammonia (R02485, EC 3.5.4.5). Catalysed by cytidine deaminase: Ftrac_1412.
- Cytidine => CMP. GTP + Cytidine <=> GDP + CMP (R00517, EC 2.7.1.48). Catalysed by uridine kinase: Ftrac_2535.
- Cytidine => CMP. dATP + Cytidine <=> dADP + CMP (R01548). Catalysed by uridine kinase: Ftrac_2535.
- Cytidine => Uridine. Cytidine + H2O <=> Uridine + Ammonia (R01878, EC 3.5.4.5). Catalysed by cytidine deaminase: Ftrac_1412.
- Cytidine => CMP. dGTP + Cytidine <=> dGDP + CMP (R02091). Catalysed by uridine kinase: Ftrac_2535.
- Cytidine => CMP. dCTP + Cytidine <=> dCDP + CMP (R02371). Catalysed by uridine kinase: Ftrac_2535.
- Cytidine => CMP. dUTP + Cytidine <=> dUDP + CMP (R02372). Catalysed by uridine kinase: Ftrac_2535.
- CTP => dCTP. CTP + Formate <=> dCTP + CO2 + H2O (R11636, EC 1.1.98.6). Catalysed by ribonucleoside-triphosphate reductase (formate): Ftrac_2731.
- 3'-UMP => Uridine. 3'-UMP + H2O <=> Uridine + Orthophosphate (R01877, EC 3.1.3.6). Catalysed by 5'/3'-nucleotidase: Ftrac_0928.
- 3'-CMP => Cytidine. 3'-CMP + H2O <=> Cytidine + Orthophosphate (R02370, EC 3.1.3.6). Catalysed by 5'/3'-nucleotidase: Ftrac_0928.

Compounds on the reference map, across all species
UDP; DNA; RNA; CMP; CTP; L-Glutamine; UTP; Urea; beta-Alanine; UMP; Uracil; CDP; 5-Phospho-alpha-D-ribose 1-diphosphate; Carbamoyl phosphate; Thymine; Thymidine; 3-Oxopropanoate; dCMP; Orotate; Uridine; (S)-Dihydroorotate; dTDP; dTMP; dUMP; Cytosine; Malonate; 5,6-Dihydrouracil; N-Carbamoyl-L-aspartate; dCTP; dTTP; dUTP; Cytidine; Deoxyuridine; 2-Deoxy-D-ribose 1-phosphate; dCDP; Barbiturate; Deoxycytidine; 3-Hydroxypropanoate; Orotidine 5'-phosphate; Pseudouridine 5'-phosphate; (R)-3-Amino-2-methylpropanoate; dUDP; 3'-UMP; Carbamate; Pseudouridine; Methylmalonate; 2',3'-Cyclic CMP; 2',3'-Cyclic UMP; 5-Methylcytosine; 3-Ureidopropionate; 5-Hydroxymethyldeoxycytidylate; 5-Methylbarbiturate; 3'-CMP; P1,P4-Bis(5'-uridyl) tetraphosphate; 2'-Deoxy-5-hydroxymethylcytidine-5'-diphosphate; 2'-Deoxy-5-hydroxymethylcytidine-5'-triphosphate; 3-Oxo-3-ureidopropanoate; (Z)-3-Ureidoacrylate peracid; (Z)-3-Peroxyaminoacrylate; Aminoacrylate; Ureidoacrylate; 3-Oxo-3-ureidoisobutyrate; (R)-5,6-Dihydrothymine; (R)-3-Ureidoisobutyrate

Modules complete in this genome
- Pyrimidine ribonucleotide biosynthesis, UMP => UDP/UTP,CDP/CTP (M00052)
- Deoxyribonucleotide biosynthesis, ADP/GDP/CDP/UDP => dATP/dGTP/dCTP/dUTP (M00053)

Related pathways
- Pentose phosphate pathway; Arginine biosynthesis; Alanine, aspartate and glutamate metabolism; Valine, leucine and isoleucine degradation; beta-Alanine metabolism
